One subsystem of EMBL GEMs Mycobacterium arosiense ATCC BAA 1401 DSM 45069, a genome-scale metabolic model of Mycobacterium arosiense ATCC BAA 1401 DSM 45069: 10 reactions and 11 genes.
The model file names no subsystems; reactions are grouped by the subsystem or pathway that their identifiers have in BiGG, VMH, KEGG or MetaCyc, so a group may be only a fragment of its pathway.

reaction | equation | compartment | EC | gene rule | PMID
Sedoheptulose 1,7-bisphosphate D-glyceraldehyde-3-phosphate-lyase | Sedoheptulose 1,7-bisphosphate <=> Dihydroxyacetone phosphate + D-Erythrose 4-phosphate | cytosol | 4.1.2.13 | WP_083064702.1 | -
Transaldolase | Glyceraldehyde 3-phosphate + Sedoheptulose 7-phosphate <=> D-Erythrose 4-phosphate + D-Fructose 6-phosphate | cytosol | 2.2.1.2 | WP_083064015.1 | -
Transketolase | D-Erythrose 4-phosphate + D-Xylulose 5-phosphate <=> D-Fructose 6-phosphate + Glyceraldehyde 3-phosphate | cytosol | 2.2.1.1 | WP_083064016.1 | -
Transketolase | Alpha-D-Ribose 5-phosphate + D-Xylulose 5-phosphate <=> Glyceraldehyde 3-phosphate + Sedoheptulose 7-phosphate | cytosol | 2.2.1.1 | WP_083064016.1 | -
Beta-D-Glucose-6-phosphate NADP+ 1-oxoreductase | NADP+ + Beta D glucose 6 phosphate => 6-phospho-D-glucono-1,5-lactone + H+ + NADPH | cytosol | 1.1.1.49 | WP_083065659.1 | -
Glucose 6-phosphate dehydrogenase | D-Glucose 6-phosphate + NADP+ <=> 6-phospho-D-glucono-1,5-lactone + H+ + NADPH | cytosol | 1.1.1.49 | WP_083064014.1 or WP_083065659.1 or WP_083067287.1 | -
6-phosphogluconolactonase | 6-phospho-D-glucono-1,5-lactone + H2O => 6-Phospho-D-gluconate + H+ | cytosol | 3.1.1.31 | WP_083064013.1 | -
Phosphogluconate dehydrogenase | 6-Phospho-D-gluconate + NADP+ => CO2 + NADPH + D-Ribulose 5-phosphate | cytosol | 1.1.1.44 | WP_083065032.1 or WP_083067288.1 | -
Ribulose 5-phosphate 3-epimerase | D-Ribulose 5-phosphate <=> D-Xylulose 5-phosphate | cytosol | 5.1.3.1 | WP_083066769.1 | -
Ribose-5-phosphate isomerase | Alpha-D-Ribose 5-phosphate <=> D-Ribulose 5-phosphate | cytosol | 5.3.1.6 | WP_083065253.1 | -

Genes: WP_083064702.1, WP_083065659.1, WP_083064014.1, WP_083067287.1, WP_083065032.1, WP_083067288.1, WP_083064013.1, WP_083066769.1, WP_083065253.1, WP_083064015.1, WP_083064016.1

Subsystem: Pentose phosphate pathway